Fatty acid beta-oxidation in Desulfosporosinus hippei DSM 8344

Class: Lipid metabolism. Proteins placed by automatic annotation (unreviewed entries).

Member: 3-hydroxyacyl-CoA dehydrogenase (EC 1.1.1.35). Genes: SAMN05443529_12728 (A0A1G8I3J6), SAMN05443529_12748 (A0A1G8I5B3), SAMN05443529_12916 (A0A1G8IKW3)
  a (3S)-3-hydroxyacyl-CoA + NAD(+) = a 3-oxoacyl-CoA + NADH + H(+) [RHEA:22432]
